676732454 targets
Sisymbrium irio, PlantRegMap

Method: promoter scan with the factor's binding motif, no further support

Genes with the motif in their promoter (259):
676720748, 676773598, 676793872, 676710004, 676706044, 676717480, 676711024, 676728978, 676781222, 676740196, 676725362, 676773336, 676733086, 676773852, 676717482, 676732800, 676728494, 676728984, 676793060, 676762428, 676782414, 676732490, 676747938, 676698608, 676748758,
676747734, 676715358, 676717324, 676742462, 676774716, 676767200, 676780686, 676742908, 676743078, 676729086, 676710904, 676740266, 676766702, 676722968, 676794582, 676708052, 676745396, 676774360, 676795020, 676737000, 676747540, 676779818, 676738986, 676769136, 676698114,
676773980, 676787942, 676746396, 676713024, 676723024, 676766938, 676786224, 676744352, 676723418, 676794532, 676776948, 676735192, 676722982, 676710000, 676721264, 676731406, 676701814, 676775088, 676742800, 676706236, 676742024, 676786274, 676756104, 676699270, 676787594,
676754112, 676738192, 676753566, 676716880, 676725296, 676707854, 676765008, 676763086, 676749402, 676752858, 676702556, 676749572, 676741902, 676786818, 676791490, 676737924, 676706588, 676752680, 676746478, 676704520, 676764604, 676743746, 676721080, 676769872, 676793936,
676721564, 676748756, 676776480, 676775760, 676741142, 676699404, 676740938, 676734670, 676754180, 676755980, 676709998, 676723122, 676715440, 676756898, 676747596, 676772076, 676714382, 676707796, 676737852, 676760180, 676779190, 676721914, 676712618, 676764094, 676729590,
676793740, 676751958, 676771828, 676790986, 676720910, 676782260, 676701620, 676768086, 676773122, 676717362, 676747144, 676792776, 676788312, 676773264, 676762100, 676774978, 676738110, 676746186, 676696206, 676761282, 676774362, 676750294, 676763498, 676793668, 676704488,
676787086, 676702720, 676789986, 676696202, 676708248, 676725486, 676773054, 676704570, 676742234, 676744374, 676756902, 676775078, 676704456, 676739060, 676756958, 676788052, 676767496, 676784658, 676761494, 676746604, 676744908, 676706874, 676791038, 676792950, 676754432,
676782870, 676730650, 676762920, 676747422, 676721224, 676747866, 676763606, 676711088, 676712612, 676760976, 676768136, 676788330, 676745400, 676750576, 676760484, 676754760, 676755750, 676746226, 676757512, 676759072, 676746394, 676770140, 676762912, 676789736, 676713414,
676731688, 676715360, 676761788, 676742652, 676714322, 676733590, 676777138, 676709236, 676775530, 676771080, 676766914, 676786092, 676712620, 676732802, 676739692, 676753868, 676702852, 676751424, 676767498, 676736848, 676774282, 676766960, 676749026, 676777306, 676706176,
676731428, 676704486, 676714480, 676785236, 676773204, 676716494, 676713718, 676709274, 676790818, 676756882, 676731430, 676697732, 676768074, 676756960, 676709276, 676783384, 676706332, 676716818, 676731408, 676780258, 676743800, 676702328, 676750670, 676714896, 676711708,
676699076, 676753356, 676755634, 676710762, 676733796, 676793072, 676738748, 676731516, 676712356
